Organism: Leersia perrieri
Source: PlantRegMap (part 1 of 2)
Method: promoter motif matches that lie in conserved elements or pass the FunTFBS conservation filter

Targets with a functional binding site (FunTFBS) (1212):
EPlLPEG00000000649 EPlLPEG00000001012 EPlLPEG00000001041 EPlLPEG00000001065 EPlLPEG00000001161 EPlLPEG00000001163 EPlLPEG00000001227 EPlLPEG00000001346 EPlLPEG00000001383 EPlLPEG00000001562 EPlLPEG00000001770 EPlLPEG00000001912 EPlLPEG00000001919 LIP1 LPERR01G00080 LPERR01G00090 LPERR01G00260 LPERR01G00750 LPERR01G01160 LPERR01G01270 LPERR01G02410 LPERR01G02530 LPERR01G02560 LPERR01G02700 LPERR01G02870
LPERR01G03710 LPERR01G04110 LPERR01G04160 LPERR01G04230 LPERR01G04260 LPERR01G04380 LPERR01G04640 LPERR01G04750 LPERR01G04920 LPERR01G04980 LPERR01G05090 LPERR01G05460 LPERR01G05520 LPERR01G05740 LPERR01G06020 LPERR01G06030 LPERR01G06040 LPERR01G06340 LPERR01G06390 LPERR01G07020 LPERR01G07110 LPERR01G07180 LPERR01G07350 LPERR01G07360 LPERR01G07370
LPERR01G07660 LPERR01G07690 LPERR01G08180 LPERR01G08300 LPERR01G08310 LPERR01G08350 LPERR01G08590 LPERR01G09590 LPERR01G09670 LPERR01G09710 LPERR01G09830 LPERR01G10410 LPERR01G10440 LPERR01G10470 LPERR01G11250 LPERR01G12150 LPERR01G12290 LPERR01G12830 LPERR01G13400 LPERR01G13590 LPERR01G13600 LPERR01G13920 LPERR01G14580 LPERR01G14710 LPERR01G15480
LPERR01G15490 LPERR01G15900 LPERR01G16410 LPERR01G16430 LPERR01G16450 LPERR01G16650 LPERR01G16970 LPERR01G18320 LPERR01G18410 LPERR01G19160 LPERR01G19310 LPERR01G19360 LPERR01G19430 LPERR01G19690 LPERR01G19760 LPERR01G20600 LPERR01G20680 LPERR01G20720 LPERR01G21440 LPERR01G21640 LPERR01G22060 LPERR01G22120 LPERR01G22160 LPERR01G22260 LPERR01G22430
LPERR01G22460 LPERR01G22570 LPERR01G22980 LPERR01G23190 LPERR01G23570 LPERR01G24350 LPERR01G24410 LPERR01G24810 LPERR01G25090 LPERR01G26170 LPERR01G26640 LPERR01G26740 LPERR01G26760 LPERR01G26770 LPERR01G27270 LPERR01G27640 LPERR01G28140 LPERR01G28260 LPERR01G28340 LPERR01G28460 LPERR01G28550 LPERR01G29030 LPERR01G29250 LPERR01G29260 LPERR01G29830
LPERR01G30440 LPERR01G30470 LPERR01G30520 LPERR01G30530 LPERR01G31000 LPERR01G31130 LPERR01G31260 LPERR01G31940 LPERR01G31980 LPERR01G32000 LPERR01G32100 LPERR01G32600 LPERR01G33970 LPERR01G34030 LPERR01G34040 LPERR01G34050 LPERR01G34080 LPERR01G35180 LPERR01G35240 LPERR01G35530 LPERR01G35980 LPERR01G36280 LPERR01G36330 LPERR01G36490 LPERR01G36530
LPERR01G36690 LPERR01G37030 LPERR01G37160 LPERR01G37200 LPERR01G37330 LPERR01G37340 LPERR01G37390 LPERR01G37830 LPERR01G38280 LPERR01G38310 LPERR01G38750 LPERR01G38800 LPERR01G39050 LPERR01G39770 LPERR01G39830 LPERR02G00520 LPERR02G00530 LPERR02G00900 LPERR02G01270 LPERR02G01310 LPERR02G01380 LPERR02G01530 LPERR02G01540 LPERR02G01770 LPERR02G02000
LPERR02G02330 LPERR02G02400 LPERR02G02570 LPERR02G02640 LPERR02G03000 LPERR02G03170 LPERR02G03310 LPERR02G03500 LPERR02G03520 LPERR02G03600 LPERR02G03630 LPERR02G03980 LPERR02G05010 LPERR02G05320 LPERR02G05510 LPERR02G05670 LPERR02G05760 LPERR02G05830 LPERR02G05920 LPERR02G05960 LPERR02G06400 LPERR02G06630 LPERR02G06760 LPERR02G06770 LPERR02G06970
LPERR02G07830 LPERR02G08010 LPERR02G08190 LPERR02G08630 LPERR02G08730 LPERR02G08750 LPERR02G08800 LPERR02G09140 LPERR02G09180 LPERR02G09210 LPERR02G09340 LPERR02G09660 LPERR02G09670 LPERR02G10230 LPERR02G10490 LPERR02G10670 LPERR02G10940 LPERR02G11760 LPERR02G12060 LPERR02G12120 LPERR02G12470 LPERR02G12790 LPERR02G13340 LPERR02G13440 LPERR02G13450
LPERR02G13620 LPERR02G13900 LPERR02G14520 LPERR02G15490 LPERR02G15500 LPERR02G16500 LPERR02G17580 LPERR02G17660 LPERR02G18380 LPERR02G18430 LPERR02G18490 LPERR02G19220 LPERR02G19420 LPERR02G20180 LPERR02G20280 LPERR02G20710 LPERR02G20760 LPERR02G20930 LPERR02G21070 LPERR02G21370 LPERR02G21380 LPERR02G21710 LPERR02G22020 LPERR02G22420 LPERR02G22690
LPERR02G22850 LPERR02G22960 LPERR02G23280 LPERR02G23610 LPERR02G23800 LPERR02G23840 LPERR02G24270 LPERR02G24300 LPERR02G24370 LPERR02G24410 LPERR02G25120 LPERR02G25170 LPERR02G25240 LPERR02G25760 LPERR02G25850 LPERR02G25990 LPERR02G26110 LPERR02G26130 LPERR02G27000 LPERR02G27010 LPERR02G27570 LPERR02G27710 LPERR02G27840 LPERR02G27880 LPERR02G28200
LPERR02G28240 LPERR02G28280 LPERR02G28750 LPERR02G28800 LPERR02G29090 LPERR02G29130 LPERR02G29410 LPERR02G29560 LPERR02G29660 LPERR02G29930 LPERR02G30270 LPERR02G30670 LPERR02G30720 LPERR02G31340 LPERR02G31370 LPERR02G31380 LPERR02G31410 LPERR02G31420 LPERR02G31440 LPERR02G31620 LPERR02G31650 LPERR02G31680 LPERR02G31840 LPERR02G31940 LPERR03G00340
LPERR03G00530 LPERR03G00730 LPERR03G00770 LPERR03G00860 LPERR03G00900 LPERR03G01110 LPERR03G01130 LPERR03G01220 LPERR03G01230 LPERR03G01510 LPERR03G01580 LPERR03G01790 LPERR03G01900 LPERR03G02630 LPERR03G02930 LPERR03G03200 LPERR03G03420 LPERR03G03620 LPERR03G03720 LPERR03G03900 LPERR03G03910 LPERR03G03940 LPERR03G04320 LPERR03G04680 LPERR03G04740
LPERR03G04990 LPERR03G05290 LPERR03G05610 LPERR03G05930 LPERR03G06380 LPERR03G06490 LPERR03G06650 LPERR03G06660 LPERR03G06850 LPERR03G07170 LPERR03G07350 LPERR03G07640 LPERR03G07670 LPERR03G07760 LPERR03G07770 LPERR03G08070 LPERR03G08970 LPERR03G09470 LPERR03G09730 LPERR03G09860 LPERR03G10060 LPERR03G10740 LPERR03G10840 LPERR03G10920 LPERR03G11080
LPERR03G11090 LPERR03G11190 LPERR03G11280 LPERR03G11600 LPERR03G12120 LPERR03G12890 LPERR03G12900 LPERR03G13090 LPERR03G13850 LPERR03G13930 LPERR03G14060 LPERR03G14410 LPERR03G14690 LPERR03G14910 LPERR03G14990 LPERR03G15080 LPERR03G15860 LPERR03G15870 LPERR03G16010 LPERR03G16320 LPERR03G16690 LPERR03G16750 LPERR03G16980 LPERR03G17130 LPERR03G17170
LPERR03G17350 LPERR03G17480 LPERR03G17950 LPERR03G18370 LPERR03G18670 LPERR03G18940 LPERR03G19100 LPERR03G19130 LPERR03G19390 LPERR03G20030 LPERR03G20040 LPERR03G20190 LPERR03G20200 LPERR03G20390 LPERR03G20410 LPERR03G20750 LPERR03G21120 LPERR03G21600 LPERR03G21620 LPERR03G21700 LPERR03G21820 LPERR03G22180 LPERR03G22400 LPERR03G22530 LPERR03G22540
LPERR03G22560 LPERR03G22830 LPERR03G22990 LPERR03G23010 LPERR03G23110 LPERR03G23210 LPERR03G23410 LPERR03G23480 LPERR03G23750 LPERR03G23780 LPERR03G23890 LPERR03G23900 LPERR03G23910 LPERR03G23920 LPERR03G23980 LPERR03G24560 LPERR03G24730 LPERR03G24750 LPERR03G25600 LPERR03G25740 LPERR03G26000 LPERR03G26870 LPERR03G26990 LPERR03G27110 LPERR03G27380
LPERR03G27760 LPERR03G27940 LPERR03G27990 LPERR03G28000 LPERR03G28010 LPERR03G28040 LPERR03G28170 LPERR03G28180 LPERR03G28200 LPERR03G28280 LPERR03G28300 LPERR03G28790 LPERR03G28930 LPERR03G29420 LPERR03G29430 LPERR03G29550 LPERR03G29800 LPERR03G29850 LPERR03G30170 LPERR03G30200 LPERR03G30470 LPERR03G30590 LPERR03G30820 LPERR03G30830 LPERR03G31440
LPERR03G31710 LPERR03G31740 LPERR03G31980 LPERR03G32730 LPERR03G33070 LPERR03G33390 LPERR03G33460 LPERR03G33480 LPERR03G33490 LPERR03G33520 LPERR03G33530 LPERR03G33710 LPERR03G33730 LPERR03G34980 LPERR03G35060 LPERR03G35070 LPERR03G35080 LPERR03G35220 LPERR03G35230 LPERR03G35330 LPERR03G35340 LPERR03G35440 LPERR03G35450 LPERR03G35530 LPERR03G35600
LPERR04G00160 LPERR04G02920 LPERR04G03580 LPERR04G03940 LPERR04G04040 LPERR04G04810 LPERR04G05980 LPERR04G06570 LPERR04G06580 LPERR04G06600 LPERR04G06870 LPERR04G06980 LPERR04G07210 LPERR04G07880 LPERR04G08340 LPERR04G08440 LPERR04G08450 LPERR04G08670 LPERR04G08700 LPERR04G08820 LPERR04G09810 LPERR04G10810 LPERR04G11180 LPERR04G11190 LPERR04G11570
LPERR04G11860 LPERR04G11940 LPERR04G11950 LPERR04G12950 LPERR04G13010 LPERR04G13190 LPERR04G13200 LPERR04G13390 LPERR04G13520 LPERR04G13530 LPERR04G13640 LPERR04G14030 LPERR04G14100 LPERR04G14140 LPERR04G14150 LPERR04G14630 LPERR04G14770 LPERR04G14870 LPERR04G14880 LPERR04G15450 LPERR04G15620 LPERR04G15780 LPERR04G16140 LPERR04G16860 LPERR04G16970
LPERR04G17300 LPERR04G17670 LPERR04G17710 LPERR04G18320 LPERR04G18910 LPERR04G19380 LPERR04G19440 LPERR04G19850 LPERR04G19880 LPERR04G19950 LPERR04G20530 LPERR04G20670 LPERR04G20870 LPERR04G21500 LPERR04G21510 LPERR04G21570 LPERR04G21700 LPERR04G21760 LPERR04G21970 LPERR04G22510 LPERR04G22580 LPERR04G22610 LPERR04G22850 LPERR04G22900 LPERR04G22930
LPERR04G22940 LPERR04G23060 LPERR04G23100 LPERR04G23170 LPERR04G23310 LPERR04G23670 LPERR04G23680 LPERR04G24060 LPERR04G24400 LPERR04G24480 LPERR04G24660 LPERR04G24710 LPERR04G24730 LPERR04G25100 LPERR04G25270 LPERR04G25280 LPERR04G25420 LPERR04G25430 LPERR04G25440 LPERR04G25530 LPERR04G25800 LPERR05G00100 LPERR05G00210 LPERR05G00360 LPERR05G00620
LPERR05G00800 LPERR05G01000 LPERR05G01020 LPERR05G01050 LPERR05G01150 LPERR05G01410 LPERR05G01430 LPERR05G01880 LPERR05G01970 LPERR05G02660 LPERR05G02880 LPERR05G03040 LPERR05G03230 LPERR05G03270 LPERR05G03310 LPERR05G03320 LPERR05G03640 LPERR05G03670 LPERR05G04710 LPERR05G04840 LPERR05G05040 LPERR05G05070 LPERR05G05400 LPERR05G05420 LPERR05G05450
LPERR05G05540 LPERR05G05690 LPERR05G05720 LPERR05G06230 LPERR05G07860 LPERR05G07870 LPERR05G08250 LPERR05G08860 LPERR05G09890 LPERR05G09940 LPERR05G09950 LPERR05G10010 LPERR05G10110 LPERR05G10200 LPERR05G10240 LPERR05G10290 LPERR05G10340 LPERR05G10460 LPERR05G10720 LPERR05G10730 LPERR05G11560 LPERR05G11990 LPERR05G12030 LPERR05G12220 LPERR05G12530
LPERR05G13460 LPERR05G13820 LPERR05G14070 LPERR05G14090 LPERR05G14220 LPERR05G14810 LPERR05G15070 LPERR05G15250 LPERR05G15410 LPERR05G16100 LPERR05G16670 LPERR05G16750 LPERR05G16870 LPERR05G16880 LPERR05G17300 LPERR05G17640 LPERR05G17900 LPERR05G18180 LPERR05G18690 LPERR05G18700 LPERR05G18860 LPERR05G18940 LPERR05G19390 LPERR05G19420 LPERR05G20090
LPERR05G20100 LPERR05G20150 LPERR05G20330 LPERR05G20340 LPERR05G20590 LPERR05G20700 LPERR05G20740 LPERR05G20770 LPERR05G21140 LPERR05G21150 LPERR05G21180 LPERR05G21910 LPERR05G22030 LPERR05G22120 LPERR05G22270 LPERR05G22530 LPERR05G22610 LPERR05G22870 LPERR05G23200 LPERR05G23880 LPERR05G23920 LPERR06G00510 LPERR06G00700 LPERR06G00730 LPERR06G00820
LPERR06G01000 LPERR06G01330 LPERR06G01370 LPERR06G01470 LPERR06G01490 LPERR06G01580 LPERR06G01670 LPERR06G01910 LPERR06G02010 LPERR06G02030 LPERR06G02160 LPERR06G02170 LPERR06G02450 LPERR06G02630 LPERR06G03800 LPERR06G03970 LPERR06G04170 LPERR06G04270 LPERR06G04430 LPERR06G04470 LPERR06G04490 LPERR06G04680 LPERR06G04740 LPERR06G04790 LPERR06G04820
LPERR06G04860 LPERR06G04980 LPERR06G05010 LPERR06G05170 LPERR06G05870 LPERR06G05990 LPERR06G06100 LPERR06G06190 LPERR06G06390 LPERR06G06400 LPERR06G06990 LPERR06G07350 LPERR06G07360 LPERR06G07450 LPERR06G08250 LPERR06G08340 LPERR06G08440 LPERR06G08720 LPERR06G08860 LPERR06G08890 LPERR06G09310 LPERR06G09970 LPERR06G10870 LPERR06G11420 LPERR06G11610
LPERR06G11630 LPERR06G11980 LPERR06G12000 LPERR06G12690 LPERR06G12770 LPERR06G12980 LPERR06G13490 LPERR06G13550 LPERR06G13710 LPERR06G13740 LPERR06G13990 LPERR06G14510 LPERR06G14890 LPERR06G15240 LPERR06G15280 LPERR06G15460 LPERR06G15590 LPERR06G16600 LPERR06G16880 LPERR06G17110 LPERR06G17370 LPERR06G17610 LPERR06G18100 LPERR06G18220 LPERR06G18330
LPERR06G18390 LPERR06G18450 LPERR06G18470 LPERR06G18700 LPERR06G19140 LPERR06G19200 LPERR06G19310 LPERR06G19430 LPERR06G19570 LPERR06G19720 LPERR06G19790 LPERR06G21130 LPERR06G21220 LPERR06G21420 LPERR06G21440 LPERR06G21450 LPERR06G21720 LPERR06G21850 LPERR06G22000 LPERR06G22010 LPERR06G22410 LPERR06G22560 LPERR06G22680 LPERR06G22990 LPERR06G23290
LPERR07G00150 LPERR07G00520 LPERR07G00550 LPERR07G00560 LPERR07G00750 LPERR07G00850 LPERR07G00880 LPERR07G01170 LPERR07G01290 LPERR07G01610 LPERR07G02130 LPERR07G02160 LPERR07G02180 LPERR07G02230 LPERR07G02790 LPERR07G02840 LPERR07G03110 LPERR07G03120 LPERR07G03240 LPERR07G03340 LPERR07G03410 LPERR07G04110 LPERR07G04220 LPERR07G04760 LPERR07G05240
LPERR07G05620 LPERR07G05780 LPERR07G05810 LPERR07G05990 LPERR07G06200 LPERR07G06510 LPERR07G06560 LPERR07G06790 LPERR07G06980 LPERR07G07510 LPERR07G07900 LPERR07G08210 LPERR07G09600 LPERR07G09870 LPERR07G09960 LPERR07G10450 LPERR07G10970 LPERR07G11390 LPERR07G11440 LPERR07G11500 LPERR07G12190 LPERR07G12230 LPERR07G13790 LPERR07G13960 LPERR07G14370
LPERR07G15320 LPERR07G15470 LPERR07G15750 LPERR07G16120 LPERR07G16310 LPERR07G16440 LPERR07G16480 LPERR07G16600 LPERR07G16910 LPERR07G17040 LPERR07G17110 LPERR07G17360 LPERR07G18080 LPERR07G18160 LPERR07G18240 LPERR07G18330 LPERR07G18620 LPERR07G18670 LPERR07G19050 LPERR07G19150 LPERR07G19370 LPERR07G19380 LPERR07G19460 LPERR07G19470 LPERR07G19540
LPERR07G19570 LPERR07G19710 LPERR07G19930 LPERR07G20590 LPERR07G20780 LPERR07G20790 LPERR07G21230 LPERR07G21500 LPERR07G21590 LPERR07G21680 LPERR07G21830 LPERR07G22550 LPERR07G23000 LPERR07G23240 LPERR07G23530 LPERR07G24040 LPERR07G24100 LPERR07G24110 LPERR07G24250 LPERR08G00030 LPERR08G00250 LPERR08G00570 LPERR08G00590 LPERR08G00660 LPERR08G01040
LPERR08G01170 LPERR08G01260 LPERR08G01600 LPERR08G02060 LPERR08G02340 LPERR08G02470 LPERR08G02520 LPERR08G02790 LPERR08G02980 LPERR08G03430 LPERR08G03450 LPERR08G03500 LPERR08G03530 LPERR08G03540 LPERR08G03700 LPERR08G03800 LPERR08G03940 LPERR08G04150 LPERR08G04420 LPERR08G05010 LPERR08G05970 LPERR08G06090 LPERR08G06460 LPERR08G06490 LPERR08G06610
LPERR08G06620 LPERR08G06790 LPERR08G07320 LPERR08G07560 LPERR08G07740 LPERR08G07770 LPERR08G08040 LPERR08G08250 LPERR08G08970 LPERR08G09190 LPERR08G09600 LPERR08G10160 LPERR08G10750 LPERR08G11010 LPERR08G11220 LPERR08G11550 LPERR08G12360 LPERR08G12580 LPERR08G12620 LPERR08G12670 LPERR08G13050 LPERR08G13390 LPERR08G15200 LPERR08G15430 LPERR08G15730
LPERR08G16310 LPERR08G16610 LPERR08G16650 LPERR08G17010 LPERR08G17130 LPERR08G17610 LPERR08G17850 LPERR08G17980 LPERR08G18110 LPERR08G18140 LPERR08G18230 LPERR08G18300 LPERR08G18500 LPERR08G18510 LPERR08G18620 LPERR08G18840 LPERR08G18960 LPERR08G19160 LPERR08G19240 LPERR08G19350 LPERR08G19500 LPERR08G19610 LPERR08G19620 LPERR08G19630 LPERR08G20110
LPERR08G20220 LPERR08G20270 LPERR08G20280 LPERR08G20300 LPERR08G20710 LPERR09G00260 LPERR09G00450 LPERR09G00500 LPERR09G00810 LPERR09G00830 LPERR09G01050 LPERR09G01350 LPERR09G01650 LPERR09G01980 LPERR09G02080 LPERR09G02370 LPERR09G02620 LPERR09G02810 LPERR09G02890 LPERR09G03340 LPERR09G03500 LPERR09G03810 LPERR09G04810 LPERR09G05000 LPERR09G05050
LPERR09G05530 LPERR09G05560 LPERR09G05660 LPERR09G05700 LPERR09G05800 LPERR09G05940 LPERR09G06080 LPERR09G06210 LPERR09G06230 LPERR09G06370 LPERR09G06450 LPERR09G06720 LPERR09G06950 LPERR09G07250 LPERR09G07320 LPERR09G07400 LPERR09G07410 LPERR09G08310 LPERR09G08980 LPERR09G09710 LPERR09G10150 LPERR09G10420 LPERR09G10720 LPERR09G10730 LPERR09G11050
LPERR09G11130 LPERR09G11150 LPERR09G11340 LPERR09G11520 LPERR09G11580 LPERR09G11600 LPERR09G11780 LPERR09G11880 LPERR09G11970 LPERR09G11990 LPERR09G12140 LPERR09G12180 LPERR09G12390 LPERR09G12490 LPERR09G12500 LPERR09G12530 LPERR09G12760 LPERR09G12980 LPERR09G13120 LPERR09G13220 LPERR09G13280 LPERR09G13350 LPERR09G13400 LPERR09G13530 LPERR09G13630
LPERR09G13950 LPERR09G14000 LPERR09G14660 LPERR09G14880 LPERR09G14970 LPERR09G15160 LPERR09G15260 LPERR09G15370 LPERR09G15450 LPERR09G16300 LPERR10G00110 LPERR10G00120 LPERR10G00180 LPERR10G00540 LPERR10G00650 LPERR10G00810 LPERR10G01410 LPERR10G01800 LPERR10G02050 LPERR10G03340 LPERR10G03580 LPERR10G03760 LPERR10G05010 LPERR10G05180 LPERR10G06790
LPERR10G07000 LPERR10G07010 LPERR10G07020 LPERR10G07030 LPERR10G07960 LPERR10G08300 LPERR10G08790 LPERR10G08880 LPERR10G09070 LPERR10G09080 LPERR10G09130 LPERR10G09290 LPERR10G09590 LPERR10G09720 LPERR10G09810 LPERR10G10220 LPERR10G10550 LPERR10G11010 LPERR10G11120 LPERR10G11180 LPERR10G11220 LPERR10G11250 LPERR10G11270 LPERR10G11380 LPERR10G11610
LPERR10G12020 LPERR10G12200 LPERR10G12530 LPERR10G14250 LPERR10G14280 LPERR10G14520 LPERR10G14590 LPERR10G14700 LPERR10G14750 LPERR10G14860 LPERR10G15370 LPERR10G15590 LPERR11G00050 LPERR11G00460 LPERR11G01420 LPERR11G01430 LPERR11G01730 LPERR11G01930 LPERR11G02040 LPERR11G02150 LPERR11G02410 LPERR11G02920 LPERR11G03360 LPERR11G03400 LPERR11G03640
LPERR11G03650 LPERR11G03840 LPERR11G03920 LPERR11G04080 LPERR11G04130 LPERR11G05120 LPERR11G05240 LPERR11G05630 LPERR11G05860 LPERR11G06070 LPERR11G06240 LPERR11G06910 LPERR11G06920 LPERR11G07520 LPERR11G07530 LPERR11G08140 LPERR11G08480 LPERR11G08780 LPERR11G08870 LPERR11G10770 LPERR11G10780 LPERR11G10850 LPERR11G12580 LPERR11G13120 LPERR11G13180
LPERR11G14320 LPERR11G14480 LPERR11G14730 LPERR11G15060 LPERR11G15310 LPERR11G15800 LPERR11G15920 LPERR11G16420 LPERR11G16880 LPERR11G17530 LPERR11G17680 LPERR11G18340 LPERR11G18430 LPERR11G18720 LPERR11G19060 LPERR11G19900 LPERR11G20360 LPERR11G20410 LPERR11G20510 LPERR12G00140 LPERR12G00480 LPERR12G01210 LPERR12G01590 LPERR12G01600 LPERR12G02040
LPERR12G02210 LPERR12G02740 LPERR12G02890 LPERR12G03050 LPERR12G03740 LPERR12G03790 LPERR12G03930 LPERR12G04090 LPERR12G04170 LPERR12G04310 LPERR12G04730 LPERR12G04830 LPERR12G04920 LPERR12G05800 LPERR12G07010 LPERR12G07050 LPERR12G07180 LPERR12G07380 LPERR12G08290 LPERR12G08710 LPERR12G10340 LPERR12G10580 LPERR12G10590 LPERR12G10980 LPERR12G11110
LPERR12G11170 LPERR12G11700 LPERR12G11790 LPERR12G11850 LPERR12G11930 LPERR12G11970 LPERR12G12140 LPERR12G12550 LPERR12G12890 LPERR12G12930 LPERR12G13000 LPERR12G13060 LPERR12G13380 LPERR12G13520 LPERR12G13700 LPERR12G13790 LPERR12G14020 LPERR12G14080 LPERR12G14530 LPERR12G14580 LPERR12G14930 LPERR12G15080 LPERR12G15250 LPERR12G15330 LPERR12G15560
LPERR12G15650 LPERR12G16170 LPERR12G16190 LPERR12G16540 LPERR12G16580 LPERR12G16740 LPERR12G16950 LSM8 MCM7 MENG MLO MOCS3

Targets with a motif in a conserved element (2942):
EPlLPEG00000000225, EPlLPEG00000000233, EPlLPEG00000000324, EPlLPEG00000000446, EPlLPEG00000000557, EPlLPEG00000000650, EPlLPEG00000000691, EPlLPEG00000000962, EPlLPEG00000000964, EPlLPEG00000000969, EPlLPEG00000001027, EPlLPEG00000001064, EPlLPEG00000001107, EPlLPEG00000001164, EPlLPEG00000001165, EPlLPEG00000001191, EPlLPEG00000001208, EPlLPEG00000001255, EPlLPEG00000001256, EPlLPEG00000001274, EPlLPEG00000001376, EPlLPEG00000001378, EPlLPEG00000001430, EPlLPEG00000001440, EPlLPEG00000001455,
EPlLPEG00000001509, EPlLPEG00000001541, EPlLPEG00000001542, EPlLPEG00000001595, EPlLPEG00000001616, EPlLPEG00000001667, EPlLPEG00000001687, EPlLPEG00000001711, EPlLPEG00000001829, EPlLPEG00000001922, EPlLPEG00000001935, LPERR01G00100, LPERR01G00170, LPERR01G00350, LPERR01G00390, LPERR01G00470, LPERR01G00590, LPERR01G01240, LPERR01G01670, LPERR01G01680, LPERR01G01840, LPERR01G01970, LPERR01G02010, LPERR01G02070, LPERR01G02120,
LPERR01G02160, LPERR01G02300, LPERR01G02350, LPERR01G02390, LPERR01G02490, LPERR01G02610, LPERR01G02620, LPERR01G02750, LPERR01G02760, LPERR01G02940, LPERR01G03010, LPERR01G03030, LPERR01G03070, LPERR01G03130, LPERR01G03350, LPERR01G03360, LPERR01G03380, LPERR01G03390, LPERR01G03530, LPERR01G03580, LPERR01G03720, LPERR01G03800, LPERR01G03900, LPERR01G03930, LPERR01G04010,
LPERR01G04020, LPERR01G04100, LPERR01G04150, LPERR01G04170, LPERR01G04190, LPERR01G04370, LPERR01G04430, LPERR01G04450, LPERR01G04460, LPERR01G04490, LPERR01G04550, LPERR01G04650, LPERR01G04730, LPERR01G04760, LPERR01G04780, LPERR01G04850, LPERR01G04930, LPERR01G05170, LPERR01G05190, LPERR01G05200, LPERR01G05220, LPERR01G05310, LPERR01G05360, LPERR01G05380, LPERR01G05450,
LPERR01G05480, LPERR01G05490, LPERR01G05510, LPERR01G05650, LPERR01G05690, LPERR01G05790, LPERR01G05810, LPERR01G05840, LPERR01G05850, LPERR01G05870, LPERR01G05960, LPERR01G06170, LPERR01G06330, LPERR01G06590, LPERR01G06680, LPERR01G06700, LPERR01G06710, LPERR01G06720, LPERR01G06740, LPERR01G06860, LPERR01G06990, LPERR01G07010, LPERR01G07050, LPERR01G07150, LPERR01G07240,
LPERR01G07280, LPERR01G07340, LPERR01G07380, LPERR01G07430, LPERR01G07450, LPERR01G07510, LPERR01G07650, LPERR01G07680, LPERR01G07740, LPERR01G07840, LPERR01G07910, LPERR01G07940, LPERR01G08000, LPERR01G08020, LPERR01G08070, LPERR01G08090, LPERR01G08440, LPERR01G08510, LPERR01G08600, LPERR01G08610, LPERR01G08640, LPERR01G08830, LPERR01G09010, LPERR01G09090, LPERR01G09110,
LPERR01G09160, LPERR01G09390, LPERR01G09510, LPERR01G09720, LPERR01G09820, LPERR01G09900, LPERR01G09970, LPERR01G10080, LPERR01G10240, LPERR01G10270, LPERR01G10430, LPERR01G10480, LPERR01G10490, LPERR01G10500, LPERR01G10540, LPERR01G10560, LPERR01G10750, LPERR01G10830, LPERR01G10840, LPERR01G11600, LPERR01G11970, LPERR01G12130, LPERR01G12230, LPERR01G12590, LPERR01G12670,
LPERR01G13050, LPERR01G13190, LPERR01G13270, LPERR01G13500, LPERR01G13910, LPERR01G13990, LPERR01G14040, LPERR01G14260, LPERR01G14350, LPERR01G14790, LPERR01G14810, LPERR01G14820, LPERR01G14860, LPERR01G14920, LPERR01G15070, LPERR01G15200, LPERR01G15500, LPERR01G15780, LPERR01G15880, LPERR01G15940, LPERR01G16080, LPERR01G16110, LPERR01G16320, LPERR01G16340, LPERR01G16420,
LPERR01G16500, LPERR01G16540, LPERR01G16560, LPERR01G16740, LPERR01G16750, LPERR01G16830, LPERR01G16860, LPERR01G16870, LPERR01G16920, LPERR01G16950, LPERR01G16960, LPERR01G17020, LPERR01G17030, LPERR01G17110, LPERR01G17310, LPERR01G17810, LPERR01G17880, LPERR01G18050, LPERR01G18070, LPERR01G18140, LPERR01G18550, LPERR01G18610, LPERR01G18650, LPERR01G18770, LPERR01G18840,
LPERR01G18920, LPERR01G19080, LPERR01G19100, LPERR01G19490, LPERR01G19500, LPERR01G19770, LPERR01G19820, LPERR01G19910, LPERR01G20060, LPERR01G20240, LPERR01G20400, LPERR01G20590, LPERR01G20690, LPERR01G20800, LPERR01G20880, LPERR01G20980, LPERR01G21200, LPERR01G21350, LPERR01G21380, LPERR01G21400, LPERR01G21430, LPERR01G21470, LPERR01G21530, LPERR01G21610, LPERR01G21720,
LPERR01G21770, LPERR01G21790, LPERR01G21820, LPERR01G21850, LPERR01G21910, LPERR01G21990, LPERR01G22040, LPERR01G22300, LPERR01G22370, LPERR01G22420, LPERR01G22470, LPERR01G22750, LPERR01G22810, LPERR01G23010, LPERR01G23020, LPERR01G23040, LPERR01G23050, LPERR01G23080, LPERR01G23110, LPERR01G23170, LPERR01G23410, LPERR01G23470, LPERR01G23480, LPERR01G23540, LPERR01G23580,
LPERR01G23640, LPERR01G23760, LPERR01G23870, LPERR01G24070, LPERR01G24080, LPERR01G24210, LPERR01G24260, LPERR01G24300, LPERR01G24340, LPERR01G24390, LPERR01G24470, LPERR01G24530, LPERR01G24540, LPERR01G24580, LPERR01G24850, LPERR01G24970, LPERR01G25030, LPERR01G25310, LPERR01G25470, LPERR01G25590, LPERR01G25640, LPERR01G25680, LPERR01G25760, LPERR01G25810, LPERR01G25840,
LPERR01G25850, LPERR01G25870, LPERR01G25880, LPERR01G25990, LPERR01G26020, LPERR01G26030, LPERR01G26070, LPERR01G26100, LPERR01G26150, LPERR01G26160, LPERR01G26210, LPERR01G26230, LPERR01G26240, LPERR01G26270, LPERR01G26300, LPERR01G26320, LPERR01G26330, LPERR01G26400, LPERR01G26490, LPERR01G26660, LPERR01G26710, LPERR01G26730, LPERR01G26790, LPERR01G26840, LPERR01G27040,
LPERR01G27350, LPERR01G27380, LPERR01G27490, LPERR01G27530, LPERR01G27560, LPERR01G27610, LPERR01G27620, LPERR01G27680, LPERR01G27930, LPERR01G27940, LPERR01G27950, LPERR01G27960, LPERR01G28000, LPERR01G28110, LPERR01G28150, LPERR01G28190, LPERR01G28410, LPERR01G28430, LPERR01G28490, LPERR01G28540, LPERR01G28570, LPERR01G28730, LPERR01G28850, LPERR01G28860, LPERR01G28900,
LPERR01G29020, LPERR01G29070, LPERR01G29110, LPERR01G29460, LPERR01G29480, LPERR01G29510, LPERR01G29520, LPERR01G29540, LPERR01G29630, LPERR01G29700, LPERR01G29730, LPERR01G29790, LPERR01G29820, LPERR01G30030, LPERR01G30040, LPERR01G30110, LPERR01G30170, LPERR01G30180, LPERR01G30210, LPERR01G30290, LPERR01G30390, LPERR01G30570, LPERR01G30850, LPERR01G31110, LPERR01G31120,
LPERR01G31230, LPERR01G31350, LPERR01G31400, LPERR01G31450, LPERR01G31480, LPERR01G31520, LPERR01G31540, LPERR01G31580, LPERR01G31750, LPERR01G31770, LPERR01G31820, LPERR01G31840, LPERR01G31900, LPERR01G31960, LPERR01G31990, LPERR01G32110, LPERR01G32170, LPERR01G32190, LPERR01G32230, LPERR01G32300, LPERR01G32470, LPERR01G32550, LPERR01G32590, LPERR01G32710, LPERR01G32730,
LPERR01G32760, LPERR01G32780, LPERR01G32830, LPERR01G33030, LPERR01G33090, LPERR01G33300, LPERR01G33330, LPERR01G33450, LPERR01G33460, LPERR01G33470, LPERR01G33490, LPERR01G33500, LPERR01G33560, LPERR01G33590, LPERR01G33640, LPERR01G33700, LPERR01G33890, LPERR01G33900, LPERR01G33930, LPERR01G33940, LPERR01G33980, LPERR01G34020, LPERR01G34190, LPERR01G34250, LPERR01G34300,
LPERR01G34320, LPERR01G34390, LPERR01G34770, LPERR01G34790, LPERR01G34800, LPERR01G34880, LPERR01G35060, LPERR01G35210, LPERR01G35300, LPERR01G35310, LPERR01G35320, LPERR01G35350, LPERR01G35410, LPERR01G35500, LPERR01G35510, LPERR01G35590, LPERR01G35680, LPERR01G35880, LPERR01G35900, LPERR01G35920, LPERR01G35970, LPERR01G36000, LPERR01G36010, LPERR01G36060, LPERR01G36130,
LPERR01G36360, LPERR01G36380, LPERR01G36390, LPERR01G36400, LPERR01G36520, LPERR01G36610, LPERR01G36700, LPERR01G36710, LPERR01G36760, LPERR01G36770, LPERR01G36810, LPERR01G36970, LPERR01G36980, LPERR01G37010, LPERR01G37070, LPERR01G37100, LPERR01G37180, LPERR01G37400, LPERR01G37410, LPERR01G37430, LPERR01G37520, LPERR01G37570, LPERR01G37600, LPERR01G37620, LPERR01G37650,
LPERR01G37940, LPERR01G38150, LPERR01G38200, LPERR01G38240, LPERR01G38290, LPERR01G38300, LPERR01G38470, LPERR01G38510, LPERR01G38620, LPERR01G38960, LPERR01G39250, LPERR01G39460, LPERR01G39540, LPERR01G39780, LPERR01G39850, LPERR01G39860, LPERR01G39870, LPERR01G40070, LPERR01G40080, LPERR01G40160, LPERR01G40240, LPERR02G00100, LPERR02G00130, LPERR02G00140, LPERR02G00210,
LPERR02G00250, LPERR02G00340, LPERR02G00390, LPERR02G00560, LPERR02G00570, LPERR02G00640, LPERR02G00710, LPERR02G00940, LPERR02G01110, LPERR02G01200, LPERR02G01240, LPERR02G01280, LPERR02G01350, LPERR02G01420, LPERR02G01490, LPERR02G01500, LPERR02G01510, LPERR02G01520, LPERR02G01580, LPERR02G01680, LPERR02G01750, LPERR02G01880, LPERR02G01940, LPERR02G02040, LPERR02G02070,
LPERR02G02140, LPERR02G02150, LPERR02G02170, LPERR02G02200, LPERR02G02380, LPERR02G02390, LPERR02G02660, LPERR02G02670, LPERR02G02700, LPERR02G02750, LPERR02G02760, LPERR02G03010, LPERR02G03110, LPERR02G03190, LPERR02G03200, LPERR02G03220, LPERR02G03320, LPERR02G03420, LPERR02G03510, LPERR02G03740, LPERR02G03830, LPERR02G03910, LPERR02G03920, LPERR02G04260, LPERR02G04400,
LPERR02G04520, LPERR02G04540, LPERR02G04760, LPERR02G05110, LPERR02G05150, LPERR02G05210, LPERR02G05290, LPERR02G05310, LPERR02G05460, LPERR02G05520, LPERR02G05530, LPERR02G05540, LPERR02G05590, LPERR02G05680, LPERR02G05750, LPERR02G05790, LPERR02G05880, LPERR02G06050, LPERR02G06110, LPERR02G06180, LPERR02G06240, LPERR02G06300, LPERR02G06390, LPERR02G06420, LPERR02G06440,
LPERR02G06580, LPERR02G06590, LPERR02G06690, LPERR02G06720, LPERR02G06740, LPERR02G06750, LPERR02G06850, LPERR02G06890, LPERR02G06900, LPERR02G06920, LPERR02G06990, LPERR02G07120, LPERR02G07240, LPERR02G07360, LPERR02G07630, LPERR02G07790, LPERR02G07800, LPERR02G08050, LPERR02G08070, LPERR02G08140, LPERR02G08150, LPERR02G08200, LPERR02G08240, LPERR02G08260, LPERR02G08530,
LPERR02G08960, LPERR02G08990, LPERR02G09150, LPERR02G09190, LPERR02G09260, LPERR02G09420, LPERR02G09550, LPERR02G09560, LPERR02G09580, LPERR02G09690, LPERR02G09790, LPERR02G10010, LPERR02G10060, LPERR02G10070, LPERR02G10370, LPERR02G10430, LPERR02G10470, LPERR02G10600, LPERR02G10610, LPERR02G10650, LPERR02G10690, LPERR02G10720, LPERR02G10830, LPERR02G11160, LPERR02G11190,
LPERR02G11210, LPERR02G11400, LPERR02G11590, LPERR02G11610, LPERR02G11650, LPERR02G11670, LPERR02G11890, LPERR02G11910, LPERR02G11920, LPERR02G12050, LPERR02G12090, LPERR02G12320, LPERR02G12340, LPERR02G12430, LPERR02G12490, LPERR02G13180, LPERR02G13210, LPERR02G13260, LPERR02G13300, LPERR02G13500, LPERR02G13660, LPERR02G13670, LPERR02G13700, LPERR02G13730, LPERR02G14090,
LPERR02G14100, LPERR02G14170, LPERR02G14220, LPERR02G14240, LPERR02G14250, LPERR02G14360, LPERR02G14380, LPERR02G14480, LPERR02G14500, LPERR02G14620, LPERR02G14750, LPERR02G14880, LPERR02G14890, LPERR02G15010, LPERR02G15050, LPERR02G15110, LPERR02G15330, LPERR02G15380, LPERR02G15410, LPERR02G15600, LPERR02G15690, LPERR02G15930, LPERR02G15940, LPERR02G16130, LPERR02G16240,
LPERR02G16270, LPERR02G16330, LPERR02G16430, LPERR02G16440, LPERR02G16510, LPERR02G16550, LPERR02G16610, LPERR02G16620, LPERR02G16680, LPERR02G16700, LPERR02G16810, LPERR02G16900, LPERR02G16940, LPERR02G17010, LPERR02G17040, LPERR02G17110, LPERR02G17130, LPERR02G17170, LPERR02G17370, LPERR02G17450, LPERR02G17480, LPERR02G17560, LPERR02G17780, LPERR02G17790, LPERR02G17850,
LPERR02G17920, LPERR02G18090, LPERR02G18140, LPERR02G18200, LPERR02G18240, LPERR02G18300, LPERR02G18320, LPERR02G18390, LPERR02G18470, LPERR02G18620, LPERR02G18840, LPERR02G18850, LPERR02G18930, LPERR02G18940, LPERR02G19120, LPERR02G19200, LPERR02G19300, LPERR02G19390, LPERR02G19520, LPERR02G19560, LPERR02G19700, LPERR02G19710, LPERR02G19740, LPERR02G19820, LPERR02G19880,
LPERR02G20030, LPERR02G20060, LPERR02G20070, LPERR02G20090, LPERR02G20120, LPERR02G20130, LPERR02G20200, LPERR02G20250, LPERR02G20400, LPERR02G20460, LPERR02G20470, LPERR02G20680, LPERR02G20730, LPERR02G21020, LPERR02G21350, LPERR02G21450, LPERR02G21490, LPERR02G21600, LPERR02G21640, LPERR02G21660, LPERR02G21750, LPERR02G21770, LPERR02G21850, LPERR02G21860, LPERR02G21970,
LPERR02G22040, LPERR02G22050, LPERR02G22080, LPERR02G22120, LPERR02G22160, LPERR02G22210, LPERR02G22300, LPERR02G22350, LPERR02G22370, LPERR02G22380, LPERR02G22390, LPERR02G22500, LPERR02G22510, LPERR02G22520, LPERR02G22540, LPERR02G22610, LPERR02G22760, LPERR02G22780, LPERR02G22930, LPERR02G22940, LPERR02G23050, LPERR02G23070, LPERR02G23140, LPERR02G23150, LPERR02G23160,
LPERR02G23290, LPERR02G23320, LPERR02G23440, LPERR02G23560, LPERR02G23730, LPERR02G23860, LPERR02G23950, LPERR02G24060, LPERR02G24140, LPERR02G24170, LPERR02G24180, LPERR02G24230, LPERR02G24330, LPERR02G24350, LPERR02G24450, LPERR02G24520, LPERR02G24540, LPERR02G24730, LPERR02G24740, LPERR02G24770, LPERR02G24860, LPERR02G24910, LPERR02G24950, LPERR02G25050, LPERR02G25130,
LPERR02G25320, LPERR02G25340, LPERR02G25370, LPERR02G25380, LPERR02G25530, LPERR02G25660, LPERR02G25830, LPERR02G25960, LPERR02G25980, LPERR02G26090, LPERR02G26120, LPERR02G26160, LPERR02G26260, LPERR02G26360, LPERR02G26480, LPERR02G26600, LPERR02G26630, LPERR02G26700, LPERR02G26730, LPERR02G26770, LPERR02G26860, LPERR02G26950, LPERR02G27030, LPERR02G27040, LPERR02G27210,
LPERR02G27300, LPERR02G27320, LPERR02G27360, LPERR02G27450, LPERR02G27490, LPERR02G27630, LPERR02G27690, LPERR02G27740, LPERR02G27790, LPERR02G27800, LPERR02G27830, LPERR02G27870, LPERR02G27940, LPERR02G27970, LPERR02G28020, LPERR02G28110, LPERR02G28120, LPERR02G28150, LPERR02G28180, LPERR02G28260, LPERR02G28430, LPERR02G28560, LPERR02G28670, LPERR02G28710, LPERR02G29010,
LPERR02G29020, LPERR02G29050, LPERR02G29220, LPERR02G29270, LPERR02G29280, LPERR02G29300, LPERR02G29320, LPERR02G29350, LPERR02G29380, LPERR02G29470, LPERR02G29480, LPERR02G29500, LPERR02G29540, LPERR02G29580, LPERR02G29610, LPERR02G29780, LPERR02G29790, LPERR02G29850, LPERR02G29940, LPERR02G29960, LPERR02G29970, LPERR02G30030, LPERR02G30080, LPERR02G30230, LPERR02G30340,
LPERR02G30520, LPERR02G30530, LPERR02G30550, LPERR02G30560, LPERR02G30570, LPERR02G30610, LPERR02G30630, LPERR02G30640, LPERR02G30680, LPERR02G30740, LPERR02G30750, LPERR02G30810, LPERR02G30870, LPERR02G30880, LPERR02G30920, LPERR02G30940, LPERR02G31040, LPERR02G31300, LPERR02G31320, LPERR02G31430, LPERR02G31510, LPERR02G31530, LPERR02G31590, LPERR02G31610, LPERR02G31670

Regulon: LPERR06G04830 targets
